TCA cycle in Legionella israelensis Bercovier 4
Subsystem of EMBL GEMs Legionella israelensis Bercovier 4, a genome-scale metabolic model of Legionella israelensis Bercovier 4. It holds 4 reactions and 3 genes.
The model file names no subsystems; reactions are grouped by the subsystem or pathway that their identifiers have in BiGG, VMH, KEGG or MetaCyc, so a group may be only a fragment of its pathway.

1. 2-oxoglutarate synthase (rev), EC 1.2.7.3
   2-Oxoglutarate + Coenzyme A + H+ + Oxidized ferredoxin => CO2 + Succinyl-CoA + Reduced ferredoxin  (cytosol)

2. Pyruvate carboxylase, EC 6.4.1.1
   ATP + Bicarbonate + Pyruvate => ADP + H+ + Oxaloacetate + Phosphate  (cytosol)
   Genes: WP_058500913.1

3. Pyruvate dehydrogenase (dihydrolipoamide dehydrogenase) reversible, EC 1.8.1.4
   Nicotinamide adenine dinucleotide + Dihydrolipoamide => H+ + Nicotinamide adenine dinucleotide - reduced + Lipoamide  (cytosol)
   Genes: WP_058501706.1

4. Oxoglutarate dehydrogenase (lipoamide), EC 1.2.4.2
   2-Oxoglutarate + H+ + Lipoamide <=> CO2 + S Succinyldihydrolipoamide  (cytosol)
   Genes: WP_058501584.1

Genes: WP_058501584.1, WP_058500913.1, WP_058501706.1